MapMan bin: Chromatin organisation > post-translational histone modification > histone arginine methylation > TDRD3-TOP3B methyl-arginine reader complex > topoisomerase component TOP3b
Species: Actinidia chinensis
Database: MapMan bin assignment (PLAZA 5.0)
Identifier: 12.3.4.3.2
Parent bin: Chromatin organisation > post-translational histone modification > histone arginine methylation > TDRD3-TOP3B methyl-arginine reader complex

Genes assigned to this bin (1):
- Actinidia35818
